Secondary metabolism > terpenoids > methylerythritol phosphate (MEP) pathway > 1-deoxy-D-xylulose 5-phosphate synthase (DXS)
Citrus clementina, MapMan bin assignment (PLAZA 5.0)

Identifier: 9.1.2.2
Parent bin: Secondary metabolism > terpenoids > methylerythritol phosphate (MEP) pathway

Genes assigned to this bin (3):
- LOC18037100 (probable 1-deoxy-D-xylulose-5-phosphate synthase 2, chloroplastic)
- LOC18032353 (probable 1-deoxy-D-xylulose-5-phosphate synthase, chloroplastic)
- LOC18054945 (probable 1-deoxy-D-xylulose-5-phosphate synthase, chloroplastic)
